Organism: Triticum aestivum
Source: MapMan bin assignment (PLAZA 5.0)

13-lipoxygenase (19):
LOC123045591 LOC123136741 LOC123152042 LOC123159032 LOC123101959 LOC123053431 LOC123093384 LOC123119305 LOC123189338 LOC123144225 LOC123084716 LOC123114594 LOC123132647 TraesCS4D03G0806500 LOC123098654 LOC123142935 LOC123169172 LOC123119080 LOC123110078

Allene oxidase synthase (12):
LOC123085112 LOC123085113 LOC123092902 LOC123098181 LOC123100130 LOC123105146 LOC123113437 LOC123122955 LOC123127315 LOC123136979 LOC123144392 LOC543090

Allene oxidase cyclase (3):
LOC123145716, LOC123128593, LOC123138464

Oxophytodienoate export protein (3):
LOC123111729 LOC123121284 LOC123103512

Oxophytodienoate reductase (4):
LOC123148574, LOC123159727, LOC123167237, TraesCS5B03G1186700

OPC-8:CoA synthetase (3):
- LOC123093611 (4-coumarate--CoA ligase-like 4)
- LOC123098882 (4-coumarate--CoA ligase-like 4)
- LOC123105815 (4-coumarate--CoA ligase-like 4)

OPC-8:CoA oxidase (3):
- LOC123088641 (peroxisomal acyl-coenzyme A oxidase 1)
- LOC123164276 (peroxisomal acyl-coenzyme A oxidase 1)
- LOC123148870 (peroxisomal acyl-coenzyme A oxidase 1)

Acyl-CoA thioesterase (3):
LOC123046353 LOC123054202 LOC123190099

MapMan bin: Phytohormone action > jasmonic acid > biosynthesis
Identifier: 11.7.1
Parent bin: Phytohormone action > jasmonic acid
Child terms with annotated genes: Phytohormone action > jasmonic acid > biosynthesis > 13-lipoxygenase (LOX) (19); Phytohormone action > jasmonic acid > biosynthesis > allene oxidase synthase (AOS) (12); Phytohormone action > jasmonic acid > biosynthesis > allene oxidase cyclase (AOC) (3); Phytohormone action > jasmonic acid > biosynthesis > oxophytodienoate export protein (JASSY) (3); Phytohormone action > jasmonic acid > biosynthesis > oxophytodienoate reductase (OPR3) (4); Phytohormone action > jasmonic acid > biosynthesis > OPC-8:CoA synthetase (ACS) (3); Phytohormone action > jasmonic acid > biosynthesis > OPC-8:CoA oxidase (ACX1) (3); Phytohormone action > jasmonic acid > biosynthesis > acyl-CoA thioesterase (ACH) (3)
